One subsystem of EMBL GEMs Desulfobacterium vacuolatum DSM 3385, a genome-scale metabolic model of Desulfobacterium vacuolatum DSM 3385: 9 reactions and 4 genes.
The model file names no subsystems; reactions are grouped by the subsystem or pathway that their identifiers have in BiGG, VMH, KEGG or MetaCyc, so a group may be only a fragment of its pathway.

- 3 H+ + (S)-Methylmalonyl-CoA + 2 NADPH + Arachidic acid -> CO2 + CoA + H2O + 2 NADP+ + Methyl behenic acid in the cytosol. FASm220, encoded by WP_084069364.1.
- 3 H+ + (S)-Methylmalonyl-CoA + 2 NADPH + Methyl behenic acid -> CO2 + CoA + H2O + 2 NADP+ + Dimethyl lignoceric acid in the cytosol. FASm240, encoded by WP_084069364.1.
- 3 H+ + (S)-Methylmalonyl-CoA + 2 NADPH + Dimethyl lignoceric acid -> CO2 + CoA + H2O + 2 NADP+ + Tri-methyl hexacosanoate in the cytosol. FASm260, encoded by WP_084069364.1.
- 3 H+ + (S)-Methylmalonyl-CoA + 2 NADPH + Tri-methyl hexacosanoate -> CO2 + CoA + H2O + 2 NADP+ + Tetra-methyl octacosanoate in the cytosol. FASm280, encoded by WP_084069364.1.
- 2 H+ + 2 Tetra-methyl octacosanoate + Phthiocerol A -> 2 H2O + Phthiocerol dimycocerosate A (Mtb) in the cytosol. PDIMAS, no gene assigned.
- 14 H+ + 2 Malonyl-CoA + 2 (S)-Methylmalonyl-CoA + 10 NADPH + Eicosanoyl-ACP (n-C20:0) -> 2 CO2 + 4 CoA + 5 H2O + 10 NADP+ + Phthiocerol precursor bound ACP in the cytosol. PREPTHS, encoded by WP_084068660.1 and WP_084069364.1 and WP_084069750.1 and WP_084069938.1.
- H2O + Phthiocerol precursor bound ACP -> Acyl carrier protein + H+ + Phthiocerol precursor in the cytosol. PREPHACPH, no gene assigned.
- H+ + Phthiocerol precursor -> CO2 + Phthiodolone in the cytosol. PHTHDLS, no gene assigned.
- S-Adenosyl-L-methionine + NADPH + Phthiodolone -> S-Adenosyl-L-homocysteine + NADP+ + Phthiocerol A in the cytosol. PHTHS, no gene assigned.

Subsystem: Membrane Metabolism